Lysine metabolism in Labrenzia suaedae DSM 22153
Subsystem of EMBL GEMs Labrenzia suaedae DSM 22153, a genome-scale metabolic model of Labrenzia suaedae DSM 22153. It holds 16 reactions and 11 genes.
The model file names no subsystems; reactions are grouped by the subsystem or pathway that their identifiers have in BiGG, VMH, KEGG or MetaCyc, so a group may be only a fragment of its pathway.

1. Lysine oxygenase, EC 1.13.12.2
   L-Lysine + O2 => CO2 + H+ + H2O + 5-Aminopentanamide  (cytosol)

2. APENTAMAH, EC 3.5.1.30
   H2O + 5-Aminopentanamide => 5-Aminopentanoate + Ammonia  (cytosol)
   Genes: WP_073011164.1

3. 5-aminopentanoate:2-oxoglutarate aminotransferase, EC 2.6.1.48
   2-Oxoglutarate + 5-Aminopentanoate <=> L-Glutamate + 5-Oxopentanoate  (cytosol)

4. 2 aminoadipate transaminase, EC 2.6.1.39
   L-Glutamate + 2 Oxoadipate <=> 2-Oxoglutarate + L 2 Aminoadipate  (cytosol)

5. Glutarate-semialdehyde:NAD+ oxidoreductase, EC 1.2.1.20
   H2O + NAD+ + 5-Oxopentanoate => 2 H+ + NADH + Glutarate  (cytosol)
   Genes: WP_073008356.1 or WP_073010343.1 or WP_073015335.1

6. Glutaryl-CoA synthetase, EC 6.2.1.6
   ATP + CoA + Glutarate => ADP + Phosphate + Glutaryl-CoA  (cytosol)
   Genes: WP_073007588.1

7. Glutaryl-CoA dehydrogenase (citosol), EC 1.3.99.7
   FAD + H+ + Glutaryl-CoA => Crotonoyl-CoA + CO2 + FADH2  (cytosol)
   Genes: WP_073007260.1

8. Lysine racemase, EC 5.1.1.9
   L-Lysine <=> D-Lysine  (cytosol)

9. D Lysinepyruvate aminotransferase
   Pyruvate + D-Lysine <=> D-Alanine + 6-Amino-2-oxohexanoate  (cytosol)

10. PPD2CSPp spontaneous cyclization reaction
   6-Amino-2-oxohexanoate <=> H2O + Delta1-Piperideine-2-carboxylate  (cytosol)

11. L PipecolateNADP 2 oxidoreductase, EC 1.5.1.21
   H+ + NADPH + Delta1-Piperideine-2-carboxylate => NADP+ + L-Pipecolate  (cytosol)
   Genes: WP_073010374.1

12. L Pipecolateoxygen 1 6 oxidoreductase, EC 1.5.3.7
   O2 + L-Pipecolate => H+ + Hydrogen peroxide + 2,3,4,5-Tetrahydropyridine-2-carboxylate  (cytosol)
   Genes: WP_073015009.1

13. AAPSAS, EC 1.2.1.31, 1.4.1.18
   H+ + H2O + 2,3,4,5-Tetrahydropyridine-2-carboxylate <=> L 2 Aminoadipate 6 semialdehyde  (cytosol)

14. L-aminoadipate-semialdehyde dehydrogenase (NADH), EC 1.2.1.31
   H2O + NAD+ + L 2 Aminoadipate 6 semialdehyde => 2 H+ + NADH + L 2 Aminoadipate  (cytosol)
   Genes: WP_073013995.1

15. 2 Oxoadipatelipoamde 2 oxidoreductase decarboxylating and acceptor succinylating, EC 1.2.4.2
   H+ + 2 Oxoadipate + Lipoamide => CO2 + S-Glutaryldihydrolipoamide  (cytosol)
   Genes: WP_073007591.1

16. Glutaryl CoAdihydrolipoamide S succinyltransferase, EC 2.3.1.61
   CoA + S-Glutaryldihydrolipoamide => Dihydrolipoamide + Glutaryl-CoA  (cytosol)
   Genes: WP_073010602.1